A KEGG organism pathway
Organism: Methylomicrobium lacus (Prokaryotes > Bacteria > other Gammaproteobacteria > Methylomicrobium)
Genes are placed on KEGG's reference pathway by orthology. The organism may not use every step.
Only part of this genome's gene assignments is listed here.

[Reaction sequence 1]
1. beta-D-Glucose 6-phosphate => D-Glucono-1,5-lactone 6-phosphate. beta-D-Glucose 6-phosphate + NADP+ <=> D-Glucono-1,5-lactone 6-phosphate + NADPH + H+ (R02736, EC 1.1.1.363, 1.1.1.49). Catalysed by glucose-6-phosphate 1-dehydrogenase: zwf (ACEPPP_03135), zwf (ACEPPP_08500), zwf (ACEPPP_10055). Alternatively: beta-D-Glucose 6-phosphate + NAD+ <=> D-Glucono-1,5-lactone 6-phosphate + NADH + H+ (R10907, EC 1.1.1.363). Catalysed by glucose-6-phosphate 1-dehydrogenase: zwf.
2. D-Glucono-1,5-lactone 6-phosphate => 6-Phospho-D-gluconate. D-Glucono-1,5-lactone 6-phosphate + H2O <=> 6-Phospho-D-gluconate (R02035, EC 3.1.1.31). Catalysed by 6-phosphogluconolactonase: pgl (ACEPPP_10050).
3. 6-Phospho-D-gluconate => D-Ribulose 5-phosphate. 6-Phospho-D-gluconate + NADP+ <=> D-Ribulose 5-phosphate + CO2 + NADPH + H+ (R01528, EC 1.1.1.44). Catalysed by 6-phosphogluconate dehydrogenase: gnd (ACEPPP_10060). Alternatively: 6-Phospho-D-gluconate + NAD+ <=> D-Ribulose 5-phosphate + CO2 + NADH + H+ (R10221, EC 1.1.1.343). Catalysed by 6-phosphogluconate dehydrogenase: gnd.

[Reaction sequence 2 (genes listed for only part of it)]
1. D-Fructose 6-phosphate + D-Glyceraldehyde 3-phosphate <=> D-Erythrose 4-phosphate + D-Xylulose 5-phosphate (R01067, EC 2.2.1.1). Catalysed by transketolase: tkt (ACEPPP_12590).
2. D-Erythrose 4-phosphate + D-Fructose 6-phosphate <=> Sedoheptulose 7-phosphate + D-Glyceraldehyde 3-phosphate. Reaction R08575.
3. Sedoheptulose 7-phosphate + D-Glyceraldehyde 3-phosphate <=> D-Ribose 5-phosphate + D-Xylulose 5-phosphate (R01641, EC 2.2.1.1). Catalysed by transketolase: tkt.
4. D-Xylulose 5-phosphate <=> D-Ribulose 5-phosphate. D-Ribulose 5-phosphate <=> D-Xylulose 5-phosphate (R01529, EC 5.1.3.1). Catalysed by ribulose-phosphate 3-epimerase: rpe (ACEPPP_12680).
5. D-Ribulose 5-phosphate <=> D-Ribose 5-phosphate. D-Ribose 5-phosphate <=> D-Ribulose 5-phosphate (R01056, EC 5.3.1.6). Catalysed by ribose 5-phosphate isomerase A: rpiA (ACEPPP_00115), rpiA (ACEPPP_07085).

[Reaction sequence 3]
1. D-Fructose 6-phosphate <=> D-arabino-Hex-3-ulose 6-phosphate. D-arabino-Hex-3-ulose 6-phosphate <=> D-Fructose 6-phosphate (R05339, EC 5.3.1.27). Catalysed by 6-phospho-3-hexuloisomerase: hxlB (ACEPPP_12585); 3-hexulose-6-phosphate synthase / 6-phospho-3-hexuloisomerase: hxlAB (ACEPPP_06900).
2. D-arabino-Hex-3-ulose 6-phosphate <=> D-Ribulose 5-phosphate. D-Ribulose 5-phosphate + Formaldehyde <=> D-arabino-Hex-3-ulose 6-phosphate (R05338, EC 4.1.2.43). Catalysed by 3-hexulose-6-phosphate synthase: hxlA (ACEPPP_12580); 3-hexulose-6-phosphate synthase / 6-phospho-3-hexuloisomerase: hxlAB.
3. D-Ribulose 5-phosphate <=> D-Ribose 5-phosphate. Reaction R01056 (rpiA), as in step 5 of reaction sequence 2.

[Reaction sequence 4 (genes listed for only part of it)]
1. beta-D-Glucose 6-phosphate => D-Glucono-1,5-lactone 6-phosphate. Reaction R02736 (zwf), as in step 1 of reaction sequence 1. Alternatively: Reaction R10907 (zwf), as in step 1 of reaction sequence 1.
2. D-Glucono-1,5-lactone 6-phosphate => 6-Phospho-D-gluconate. Reaction R02035 (pgl), as in step 2 of reaction sequence 1.
3. 6-Phospho-D-gluconate => D-Ribulose 5-phosphate. Reaction R01528 (gnd), as in step 3 of reaction sequence 1. Alternatively: Reaction R10221 (gnd), as in step 3 of reaction sequence 1.
4. D-Ribulose 5-phosphate <=> D-Xylulose 5-phosphate. Reaction R01529 (rpe), as in step 4 of reaction sequence 2.
5. From the product of step 3: D-Ribulose 5-phosphate <=> D-Ribose 5-phosphate. Reaction R01056 (rpiA), as in step 5 of reaction sequence 2.
6. D-Ribose 5-phosphate + D-Xylulose 5-phosphate <=> Sedoheptulose 7-phosphate + D-Glyceraldehyde 3-phosphate. Reaction R01641 (tkt), as in step 3 of reaction sequence 2.
7. Sedoheptulose 7-phosphate + D-Glyceraldehyde 3-phosphate <=> D-Erythrose 4-phosphate + D-Fructose 6-phosphate. Reaction R08575.
8. D-Erythrose 4-phosphate + D-Xylulose 5-phosphate <=> D-Fructose 6-phosphate + D-Glyceraldehyde 3-phosphate. Reaction R01067 (tkt), as in step 1 of reaction sequence 2.
9. D-Fructose 6-phosphate <=> alpha-D-Glucose 6-phosphate. alpha-D-Glucose 6-phosphate <=> D-Fructose 6-phosphate (R13199, EC 5.3.1.9). Catalysed by glucose-6-phosphate isomerase: ACEPPP_19190.
10. alpha-D-Glucose 6-phosphate <=> beta-D-Glucose 6-phosphate (R02739, EC 5.3.1.9). Catalysed by glucose-6-phosphate isomerase: ACEPPP_19190.

[Further reactions]
* D-Fructose 1,6-bisphosphate <=> D-Glyceraldehyde 3-phosphate. D-Fructose 1,6-bisphosphate <=> Glycerone phosphate + D-Glyceraldehyde 3-phosphate (R01068, EC 4.1.2.13). Catalysed by fructose-bisphosphate aldolase, class II: fba (ACEPPP_05210), fbaA (ACEPPP_12610).
* 6-Phospho-D-gluconate => 2-Dehydro-3-deoxy-6-phospho-D-gluconate. 6-Phospho-D-gluconate <=> 2-Dehydro-3-deoxy-6-phospho-D-gluconate + H2O (R02036, EC 4.2.1.12). Catalysed by phosphogluconate dehydratase: edd (ACEPPP_08505).
* D-Fructose 1,6-bisphosphate => D-Fructose 6-phosphate. D-Fructose 1,6-bisphosphate + H2O <=> D-Fructose 6-phosphate + Orthophosphate (R00762, EC 3.1.3.11). Catalysed by fructose-1,6-bisphosphatase I: ACEPPP_08275.
* alpha-D-Glucose 6-phosphate <=> beta-D-Fructose 6-phosphate (R02740, EC 5.3.1.9). Catalysed by glucose-6-phosphate isomerase: ACEPPP_19190.
* D-Glycerate => 2-Phospho-D-glycerate. D-Glycerate + ATP <=> 2-Phospho-D-glycerate + ADP (R08572, EC 2.7.1.165). Catalysed by glycerate 2-kinase: ACEPPP_17220.

Name of this pathway: Pentose phosphate pathway - Methylomicrobium lacus
KEGG pathway mlau00030
Class: Metabolism > Carbohydrate metabolism

[Modules complete in this genome]
* Pentose phosphate pathway, oxidative phase, glucose-6P => ribulose-5P (M00006)
* Pentose phosphate pathway, non-oxidative phase, fructose-6P => ribose-5P (M00007)
* Entner-Doudoroff pathway, glucose-6P => glyceraldehyde-3P + pyruvate (M00008)
* Pentose phosphate pathway, archaea, fructose-6P => ribose-5P (M00580)
